Menaquinone biosynthesis in Koleobacter methoxysyntrophicus

Class: Quinol/quinone metabolism. Proteins placed by automatic annotation (unreviewed entries).

Other members. Genes: menA (H0A61_00075, A0A8A0RJN8)
